Selenocysteinyl-tRNA(Sec) biosynthesis in Ascosphaera apis ARSEF 7405

Class: Aminoacyl-tRNA biosynthesis. Proteins placed by automatic annotation (unreviewed entries).

Other members. Genes: AAP_02036 (A0A162IIG5), AAP_03980 (A0A166NHE0)
